# Mon1b
Organism: Mus musculus (translated from human by orthology)
Evidence: text mining, prediction, high-throughput screens or automatic expansion of pathway diagrams; not curated as such by hand
Identifier: Q8BMQ8
Protein name: Vacuolar fusion protein MON1 homolog B

Text-mined or predicted regulation:
- Hif1a (Hypoxia-inducible factor 1-alpha) regulates transcription of Mon1b [PAZAR, DoRothEA confidence D; PMID 21447827]
- Transcription factors without a cited paper, each regulates transcription of Mon1b: Cebpa, Ctcf, Egr1, Fos, Foxa1, Hnf4a, Stat1 [PAZAR, DoRothEA confidence D]; Cebpz, Irf3 [ReMap, DoRothEA confidence D]; E2f4 [ARACNe-GTEx, PAZAR, DoRothEA confidence D]; Elf1, Nfya, Nfyb [ENCODE-proximal]; Ets1 [JASPAR, PAZAR, DoRothEA confidence C]; Sp2 [ARACNe-GTEx, ReMap, DoRothEA confidence C]